# Starch and sucrose metabolism - Streptomyces castrisilvae
KEGG pathway scat00500
Organism: Streptomyces castrisilvae (Prokaryotes > Bacteria > Actinomycetota > Streptomyces)
The steps and any description are KEGG's general ones. This genome's genes are matched to them by orthology.
Only part of this genome's gene assignments is listed here.
Class: Metabolism > Carbohydrate metabolism

Trehalose biosynthesis, D-glucose-1P => trehalose (module M00565, partly present):
Step 1: D-Glucose 1-phosphate => ADP-glucose. Reaction R00948.
Step 2: ADP-glucose => Amylose. Reaction R02421.
Step 3: Amylose <=> Starch (R02110, EC 2.4.1.18). Catalysed by 1,4-alpha-glucan branching enzyme: glgB (P8A18_24380).
Step 4: Starch => Maltodextrin. Starch + n H2O <=> (n+1) Maltodextrin (R11261, EC 3.2.1.68). Catalysed by isoamylase: glgX (P8A18_24445), glgX (P8A18_27730).
Step 5: Maltodextrin <=> 1-alpha-D-[(1->4)-alpha-D-Glucosyl](n-1)-alpha-D-glucopyranoside (R01824, EC 5.4.99.15). Catalysed by (1->4)-alpha-D-glucan 1-alpha-D-glucosylmutase: treY (P8A18_27725).
Step 6: 1-alpha-D-[(1->4)-alpha-D-Glucosyl](n-1)-alpha-D-glucopyranoside => alpha,alpha-Trehalose. 1-alpha-D-[(1->4)-alpha-D-Glucosyl](n-1)-alpha-D-glucopyranoside + H2O <=> alpha,alpha-Trehalose + Maltodextrin (R11256, EC 3.2.1.141). Catalysed by maltooligosyltrehalose trehalohydrolase: treZ (P8A18_27685).

Glycogen degradation, glycogen => glucose-6P (module M00855, partly present):
Step 1: Starch => D-Glucose 1-phosphate. Starch + Orthophosphate <=> Amylose + D-Glucose 1-phosphate (R02111, EC 2.4.1.1). Catalysed by glycogen phosphorylase: glgP (P8A18_24400); 4-alpha-glucanotransferase: malQ (P8A18_10280).
Step 2: D-Glucose 1-phosphate <=> D-Glucose 6-phosphate (R08639, EC 5.4.2.2). Catalysed by phosphoglucomutase: pgm (P8A18_01395).

Further reactions:
  D-Glucose 1-phosphate => UDP-glucose. UTP + D-Glucose 1-phosphate <=> Diphosphate + UDP-glucose (R00289, EC 2.7.7.9). Catalysed by UTP--glucose-1-phosphate uridylyltransferase: galU (P8A18_10065), galU (P8A18_13530).
  D-Glucose => D-Glucose 6-phosphate. ATP + D-Glucose <=> ADP + D-Glucose 6-phosphate (R00299, EC 2.7.1.2). Catalysed by glucokinase: P8A18_07770, P8A18_28725.
  D-Glucose 6-phosphate <=> D-Fructose 6-phosphate (R00771, EC 5.3.1.9). Catalysed by glucose-6-phosphate isomerase: pgi (P8A18_06765).
  alpha,alpha'-Trehalose 6-phosphate => alpha,alpha-Trehalose. alpha,alpha'-Trehalose 6-phosphate + H2O <=> alpha,alpha-Trehalose + Orthophosphate (R02778, EC 3.1.3.12). Catalysed by trehalose 6-phosphate phosphatase: otsB (P8A18_18790).
  alpha,alpha-Trehalose => alpha,alpha'-Trehalose 6-phosphate. alpha,alpha-Trehalose + Protein N(pi)-phospho-L-histidine <=> alpha,alpha'-Trehalose 6-phosphate + Protein histidine (R02780, EC 2.7.1.201). Catalysed by sugar PTS system EIIA component: P8A18_03725.
  Cellulose => Cellobiose. Cellulose + H2O <=> Cellulose + Cellobiose (R02886, EC 3.2.1.91). Catalysed by cellulose 1,4-beta-cellobiosidase: P8A18_02830.
  Cellobiose => D-Glucose. Cellobiose + H2O <=> 2 D-Glucose (R00306, EC 3.2.1.21). Catalysed by beta-glucosidase: P8A18_24845, P8A18_28765; beta-glucosidase: P8A18_10910, P8A18_24840, P8A18_27690.
  Cellodextrin => Cellobiose + D-Glucose. Cellodextrin + (n-2) H2O <=> (n-2) D-Glucose + Cellobiose (R02887, EC 3.2.1.21). Catalysed by beta-glucosidase: P8A18_24845, P8A18_28765; beta-glucosidase: P8A18_10910, P8A18_24840, P8A18_27690.
  Cellodextrin <=> Cellobiose (R11308, EC 3.2.1.91). Catalysed by cellulose 1,4-beta-cellobiosidase: P8A18_02830.
  Starch <=> Dextrin + Maltose (R02112, EC 3.2.1.1). Catalysed by maltose alpha-D-glucosyltransferase / alpha-amylase: treS (P8A18_24390).
  Maltose <=> alpha,alpha-Trehalose (R01557, EC 5.4.99.16). Catalysed by maltose alpha-D-glucosyltransferase / alpha-amylase: treS.
  Maltose => Maltose 6'-phosphate. Protein N(pi)-phospho-L-histidine + Maltose <=> Protein histidine + Maltose 6'-phosphate (R04111, EC 2.7.1.208). Catalysed by sugar PTS system EIIA component: P8A18_03725.
  Maltose => D-Glucose + Amylose. Amylose + n D-Glucose <=> n Maltose (R05196, EC 2.4.1.25). Catalysed by 4-alpha-glucanotransferase: malQ.
  Maltodextrin => Maltose. Maltodextrin + H2O <=> Maltose (R11262, EC 3.2.1.1). Catalysed by maltose alpha-D-glucosyltransferase / alpha-amylase: treS.
  D-Fructose => D-Fructose 6-phosphate. ATP + D-Fructose <=> ADP + D-Fructose 6-phosphate (R00760, EC 2.7.1.4). Catalysed by fructokinase: P8A18_24350.
  Sucrose => Sucrose 6-phosphate. Sucrose + Protein N(pi)-phospho-L-histidine <=> Sucrose 6-phosphate + Protein histidine (R00811, EC 2.7.1.211). Catalysed by sucrose PTS system EIIBCA or EIIBC component: P8A18_18920.
  beta-D-Glucoside => D-Glucose. beta-D-Glucoside + H2O <=> D-Glucose + ROH (R03527, EC 3.2.1.21). Catalysed by beta-glucosidase: P8A18_24845, P8A18_28765; beta-glucosidase: P8A18_10910, P8A18_24840, P8A18_27690.
